A KEGG organism pathway
Organism: Mycoplasmopsis cynos (Prokaryotes > Bacteria > Mycoplasmatota > Mycoplasmopsis)
Derived from the reference map by orthology, which does not show that the pathway is active here.

Reactions:
Starch => D-Glucose 1-phosphate. Starch + Orthophosphate <=> Amylose + D-Glucose 1-phosphate (R02111, EC 2.4.1.1). Catalysed by pullulanase: MCYN0085 (MCYN_0085).
D-Glucose => D-Glucose 6-phosphate. ATP + D-Glucose <=> ADP + D-Glucose 6-phosphate (R00299, EC 2.7.1.2). Catalysed by glucokinase: MCYN0066 (MCYN_0066).
beta-D-Glucose 1-phosphate <=> D-Glucose 6-phosphate (R11310, EC 5.4.2.6). Catalysed by beta-phosphoglucomutase: MCYN0088 (MCYN_0088).
D-Glucose 6-phosphate <=> D-Fructose 6-phosphate (R00771, EC 5.3.1.9). Catalysed by glucose-6-phosphate isomerase: MCYN0420 (MCYN_0420).
alpha,alpha-Trehalose => alpha,alpha'-Trehalose 6-phosphate. alpha,alpha-Trehalose + Protein N(pi)-phospho-L-histidine <=> alpha,alpha'-Trehalose 6-phosphate + Protein histidine (R02780, EC 2.7.1.201). Catalysed by sugar PTS system EIIA component: MCYN0738 (MCYN_0738).
Starch <=> Dextrin + Maltose (R02112, EC 3.2.1.1). Catalysed by alpha-amylase: MCYN0067 (MCYN_0067), MCYN0026 (MCYN_0026).
Maltose => Maltose 6'-phosphate. Protein N(pi)-phospho-L-histidine + Maltose <=> Protein histidine + Maltose 6'-phosphate (R04111, EC 2.7.1.208). Catalysed by sugar PTS system EIIA component: MCYN0738.
Maltodextrin => Maltose. Maltodextrin + H2O <=> Maltose (R11262, EC 3.2.1.1). Catalysed by alpha-amylase: MCYN0067, MCYN0026.

Compounds on the reference map, across all species:
UDP-glucose; D-Glucose; D-Fructose 6-phosphate; Sucrose; D-Glucose 6-phosphate; D-Fructose; D-Glucose 1-phosphate; Cellobiose; Maltose; Isomaltose; Starch; Dextran; GDP-glucose; ADP-glucose; CDP-glucose; beta-D-Glucose 1-phosphate; alpha,alpha'-Trehalose 6-phosphate; Amylose; Dextrin; Cellulose; beta-D-Glucoside; 1,3-beta-D-Glucan; Cyclomaltodextrin; alpha,alpha-Trehalose; alpha-D-Glucose 1,6-bisphosphate; Levanbiose; Cellodextrin; Maltodextrin; Sucrose 6'-phosphate; Maltose 6'-phosphate; (2,1-beta-D-Fructosyl)n; 6-Phospho-beta-D-glucosyl-(1,4)-D-glucose; 3-Ketosucrose; Levan; 1-alpha-D-[(1->4)-alpha-D-Glucosyl](n-1)-alpha-D-glucopyranoside; Sucrose 6-phosphate; alpha-Maltose 1-phosphate

This pathway is Starch and sucrose metabolism - Mycoplasmopsis cynos.
KEGG pathway mcy00500
Class: Metabolism > Carbohydrate metabolism

Related pathways:
Glycolysis / Gluconeogenesis; Amino sugar and nucleotide sugar metabolism
